Gut microbiome atlas model msp_0615: Streptomycin biosynthesis
Organism: unclassified Oscillospiraceae (metagenomic species pangenome msp_0615)
6 reactions.
The model file names no subsystems; reactions are grouped by the subsystem or pathway that their identifiers have in BiGG, VMH, KEGG or MetaCyc, so a group may be only a fragment of its pathway.

reaction | equation | compartment | EC | gene rule | PMID
rxn00216: ATP:D-glucose 6-phosphotransferase | ATP + D-Glucose => ADP + D-glucose-6-phosphate | cytosol | 2.7.1.1, 2.7.1.2 | - | -
rxn00879: myo-Inositol:NAD+ 2-oxidoreductase | NADH + H+ + 2-Inosose => NAD + L-Inositol | cytosol | 1.1.1.18 | - | -
rxn00883: 1D-myo-Inositol 3-phosphate phosphahydrolase | H2O + Inositol 3-phosphate => Phosphate + H+ + L-Inositol | cytosol | 3.1.3.25 | - | -
rxn01675: dTTP:alpha-D-glucose-1-phosphate thymidylyltransferase | Glucose-1-phosphate + TTP <=> PPi + dTDPglucose | cytosol | 2.7.7.24, 2.7.7.33 | - | -
rxn01997: dTDPglucose 4,6-hydro-lyase | dTDPglucose => H2O + dTDP-4-oxo-6-deoxy-D-glucose | cytosol | 4.2.1.46 | - | -
rxn02000: dTDP-4-dehydro-6-deoxy-D-glucose 3,5-epimerase | dTDP-4-oxo-6-deoxy-D-glucose <=> dTDP-4-oxo-L-rhamnose | cytosol | 5.1.3.13 | - | -